A KEGG organism pathway
Organism: Mycobacterium kansasii ATCC 12478 (Prokaryotes > Bacteria > Actinomycetota > Mycobacterium)
Genes are placed on KEGG's reference pathway by orthology. The organism may not use every step.
Only part of this genome's gene assignments is listed here.

Reaction sequence 1
Step 1: Phosphoenolpyruvate + CO2 => Oxaloacetate. Orthophosphate + Oxaloacetate <=> H2O + Phosphoenolpyruvate + CO2 (R00345, EC 4.1.1.31). Catalysed by phosphoenolpyruvate carboxylase: MKAN_26985.
Step 2: Oxaloacetate => (S)-Malate. (S)-Malate + NAD+ <=> Oxaloacetate + NADH + H+ (R00342, EC 1.1.1.37). Catalysed by malate dehydrogenase: MKAN_06865.

Reaction sequence 2 (genes listed for only part of it)
Step 1: CO2 + D-Ribulose 1,5-bisphosphate => 3-Phospho-D-glycerate. Reaction R00024.
Step 2: 3-Phospho-D-glycerate => 3-Phospho-D-glyceroyl phosphate. ATP + 3-Phospho-D-glycerate <=> ADP + 3-Phospho-D-glyceroyl phosphate (R01512, EC 2.7.2.3). Catalysed by phosphoglycerate kinase: pgk (MKAN_26940).
Step 3: 3-Phospho-D-glyceroyl phosphate => D-Glyceraldehyde 3-phosphate. D-Glyceraldehyde 3-phosphate + Orthophosphate + NAD+ <=> 3-Phospho-D-glyceroyl phosphate + NADH + H+ (R01061, EC 1.2.1.12). Catalysed by glyceraldehyde 3-phosphate dehydrogenase (phosphorylating): gapA (MKAN_26935).
Step 4: D-Glyceraldehyde 3-phosphate <=> Glycerone phosphate (R01015, EC 5.3.1.1). Catalysed by triosephosphate isomerase (TIM): MKAN_26945.
Step 5: D-Glyceraldehyde 3-phosphate + Glycerone phosphate => D-Fructose 1,6-bisphosphate. D-Fructose 1,6-bisphosphate <=> Glycerone phosphate + D-Glyceraldehyde 3-phosphate (R01068, EC 4.1.2.13). Catalysed by fructose-bisphosphate aldolase, class II: MKAN_17620.
Step 6: D-Fructose 1,6-bisphosphate => D-Fructose 6-phosphate. D-Fructose 1,6-bisphosphate + H2O <=> D-Fructose 6-phosphate + Orthophosphate (R00762, EC 3.1.3.11). Catalysed by fructose-1,6-bisphosphatase II: MKAN_08020.
Step 7: D-Fructose 6-phosphate + D-Glyceraldehyde 3-phosphate <=> D-Erythrose 4-phosphate + D-Xylulose 5-phosphate (R01067, EC 2.2.1.1). Catalysed by transketolase: MKAN_27020.
Step 8: D-Erythrose 4-phosphate + Glycerone phosphate => Sedoheptulose 1,7-bisphosphate. Sedoheptulose 1,7-bisphosphate <=> Glycerone phosphate + D-Erythrose 4-phosphate (R01829, EC 4.1.2.13). Catalysed by fructose-bisphosphate aldolase, class II: MKAN_17620.
Step 9: From the product of step 7: D-Erythrose 4-phosphate + D-Fructose 6-phosphate => Sedoheptulose 7-phosphate + D-Glyceraldehyde 3-phosphate. Sedoheptulose 7-phosphate + D-Glyceraldehyde 3-phosphate <=> D-Erythrose 4-phosphate + D-Fructose 6-phosphate (R08575, EC 2.2.1.2). Catalysed by transaldolase: MKAN_27015.
Step 10: From the product of step 8: Sedoheptulose 1,7-bisphosphate => Sedoheptulose 7-phosphate. Reaction R01845.
Step 11: Sedoheptulose 7-phosphate + D-Glyceraldehyde 3-phosphate <=> D-Ribose 5-phosphate + D-Xylulose 5-phosphate (R01641, EC 2.2.1.1). Catalysed by transketolase: MKAN_27020.
Step 12: D-Ribose 5-phosphate <=> D-Ribulose 5-phosphate (R01056, EC 5.3.1.6). Catalysed by ribose 5-phosphate isomerase B: MKAN_05460.
Step 13: From the product of step 11: D-Xylulose 5-phosphate => D-Ribulose 5-phosphate. D-Ribulose 5-phosphate <=> D-Xylulose 5-phosphate (R01529, EC 5.1.3.1). Catalysed by ribulose-phosphate 3-epimerase: MKAN_26725.
Step 14: D-Ribulose 5-phosphate => D-Ribulose 1,5-bisphosphate. Reaction R01523.

Further reactions
  Pyruvate => Phosphoenolpyruvate. ATP + Pyruvate + Orthophosphate <=> AMP + Phosphoenolpyruvate + Diphosphate (R00206, EC 2.7.9.1). Catalysed by pyruvate, orthophosphate dikinase: MKAN_07825.

The pathway described above: Carbon fixation in photosynthetic organisms - Mycobacterium kansasii ATCC 12478
KEGG pathway mkn00710
Class: Metabolism > Energy metabolism

Modules complete in this genome
  CAM (Crassulacean acid metabolism), dark (M00168)
